L-methionine biosynthesis via salvage pathway in Faunimonas pinastri

Class: Amino-acid biosynthesis. Proteins placed by automatic annotation (unreviewed entries).

Sub-pathway: S-methyl-5-thio-alpha-D-ribose 1-phosphate from S-methyl-5'-thioadenosine (phosphorylase route)
Step 1 of 1: S-methyl-5'-thioadenosine phosphorylase (EC 2.4.2.28). Genes: mtnP (SAMN05216548_101410, A0A1H9AFB0)
  S-methyl-5'-thioadenosine + phosphate = 5-(methylsulfanyl)-alpha-D-ribose 1-phosphate + adenine [RHEA:11852]
